Siroheme biosynthesis in Chitinophaga polysaccharea

Class: Porphyrin-containing compound metabolism. Proteins placed by automatic annotation (unreviewed entries).

Sub-pathway: sirohydrochlorin from precorrin-2
Step 1 of 1: precorrin-2 dehydrogenase (EC 1.3.1.76). Genes: FHW36_106398 (A0A561PM62)
  precorrin-2 + NAD(+) = sirohydrochlorin + NADH + 2 H(+) [RHEA:15613]
